Pyruvate oxidation in Thermomonospora curvata DSM 43183

Genome GCF_000024385.1 (Actinomycetota); 7 of 10 orthologous groups present.

- AcoB, Pyruvate/2-oxoglutarate/acetoin dehydrogenase complex, dehydrogenase (E1) component, beta subunit (COG0022; EC 1.2.4.1): TCUR_RS01615 (WP_012850715.1, 335 aa)
- AceF, Pyruvate/2-oxoglutarate dehydrogenase complex, dihydrolipoamide acyltransferase (E2) component (COG0508; EC 2.3.1.12): TCUR_RS01620 (WP_012850716.1, 523 aa), TCUR_RS15240 (WP_012853419.1, 490 aa), TCUR_RS18095 (WP_012853992.1, 1229 aa)
- PorA, Pyruvate:ferredoxin oxidoreductase or related 2-oxoacid:ferredoxin oxidoreductase, alpha subunit (COG0674; EC 1.2.7.1): TCUR_RS21600 (WP_012854701.1, 613 aa)
- PorB, Pyruvate:ferredoxin oxidoreductase or related 2-oxoacid:ferredoxin oxidoreductase, beta subunit (COG1013; EC 1.2.7.1): TCUR_RS21605 (WP_012854702.1, 357 aa)
- PorG, Pyruvate:ferredoxin oxidoreductase or related 2-oxoacid:ferredoxin oxidoreductase, gamma subunit (COG1014; EC 1.2.7.1): TCUR_RS21600 (WP_012854701.1, 613 aa)
- AcoA, TPP-dependent pyruvate or acetoin dehydrogenase subunit alpha (COG1071; EC 1.2.4.1): TCUR_RS01610 (WP_012850714.1, 380 aa)
- AceE, Pyruvate dehydrogenase complex, dehydrogenase (E1) component (COG2609; EC 1.2.4.1): TCUR_RS08105 (WP_245537059.1, 911 aa)
Not found in this genome: PorD (COG1144), PflD (COG1882), PDC1 (COG3961)
